# Fatty acid degradation - Methanotorris igneus
KEGG pathway mig00071
Organism: Methanotorris igneus (Prokaryotes > Archaea > Methanobacteriota > Methanotorris)
Genes are placed on KEGG's reference pathway by orthology. The organism may not use every step.
Only part of this genome's gene assignments is listed here.
Class: Metabolism > Lipid metabolism

Reactions:
  3-Oxohexanoyl-CoA <=> Butanoyl-CoA + Acetyl-CoA. Acetyl-CoA + Butanoyl-CoA <=> CoA + 3-Oxohexanoyl-CoA (R01177, EC 2.3.1.9). Catalysed by acetyl-CoA C-acetyltransferase: Metig_1443.
  Acetoacetyl-CoA <=> Acetyl-CoA. 2 Acetyl-CoA <=> CoA + Acetoacetyl-CoA (R00238, EC 2.3.1.9). Catalysed by acetyl-CoA C-acetyltransferase: Metig_1443.
